Organism: Odoribacter splanchnicus DSM 20712. Proteins placed by automatic annotation (unreviewed entries).

Member: dTDP-4-dehydrorhamnose 3,5-epimerase (EC 5.1.3.13). Genes: Odosp_3017 (F9Z725), Odosp_3041 (F9Z747), Odosp_0936 (F9Z973)
  dTDP-4-dehydro-6-deoxy-alpha-D-glucose = dTDP-4-dehydro-beta-L-rhamnose [RHEA:16969]
Member: dTDP-4-dehydrorhamnose reductase (EC 1.1.1.133). Genes: Odosp_0935 (F9Z972)
  dTDP-beta-L-rhamnose + NADP(+) = dTDP-4-dehydro-beta-L-rhamnose + NADPH + H(+) [RHEA:21796]

Pathway: dTDP-L-rhamnose biosynthesis (carbohydrate biosynthesis) in Odoribacter splanchnicus DSM 20712.
